Tetrahydrofolate interconversion in Bifidobacterium moraviense

Class: One-carbon metabolism. Proteins placed by automatic annotation (unreviewed entries).

Member: methylenetetrahydrofolate reductase (NADH) (EC 1.5.1.54); methylenetetrahydrofolate reductase [NAD(P)H] (EC 1.5.1.20). Genes: G1C96_0265 (A0A7Y0F0C4)
  (6S)-5-methyl-5,6,7,8-tetrahydrofolate + NAD(+) = (6R)-5,10-methylene-5,6,7,8-tetrahydrofolate + NADH + H(+) [RHEA:19821]
Member: methylenetetrahydrofolate dehydrogenase (NADP(+)) (EC 1.5.1.5); methenyltetrahydrofolate cyclohydrolase (EC 3.5.4.9). Genes: folD (G1C96_0127, A0A7Y0F022)
  (6R)-5,10-methylene-5,6,7,8-tetrahydrofolate + NADP(+) = (6R)-5,10-methenyltetrahydrofolate + NADPH [RHEA:22812]
  (6R)-5,10-methenyltetrahydrofolate + H2O = (6R)-10-formyltetrahydrofolate + H(+) [RHEA:23700]
Other members. Genes: G1C96_1816 (A0A7Y0F390)
